Organism: Glycomyces paridis. Proteins placed by automatic annotation (unreviewed entries).

Sub-pathway: L-homoserine from L-aspartate
Step 1 of 3: aspartate kinase (EC 2.7.2.4). Genes: E9998_14060 (A0A4S8PGR2)
  L-aspartate + ATP = 4-phospho-L-aspartate + ADP [RHEA:23776]
Step 2 of 3: aspartate-semialdehyde dehydrogenase (EC 1.2.1.11). Genes: E9998_14065 (A0A4S8PDA4)
  L-aspartate 4-semialdehyde + phosphate + NADP(+) = 4-phospho-L-aspartate + NADPH + H(+) [RHEA:24284]
Step 3 of 3: homoserine dehydrogenase (EC 1.1.1.3). Genes: E9998_11115 (A0A4S8PJP3)
  L-homoserine + NAD(+) = L-aspartate 4-semialdehyde + NADH + H(+) [RHEA:15757]
  L-homoserine + NADP(+) = L-aspartate 4-semialdehyde + NADPH + H(+) [RHEA:15761]

Sub-pathway: L-methionine from L-homocysteine (MetH route)
Step 1 of 1: methionine synthase (EC 2.1.1.13). Genes: metH (E9998_06025, A0A4S8PMG7)
  (6S)-5-methyl-5,6,7,8-tetrahydrofolate + L-homocysteine = (6S)-5,6,7,8-tetrahydrofolate + L-methionine [RHEA:11172]

Not placed at a step:
Other members. Genes: metE (E9998_17400, A0A4S8PC85)

Pathway: L-methionine biosynthesis via de novo pathway (amino-acid biosynthesis) in Glycomyces paridis.
